L-alanine degradation via dehydrogenase pathway in Cellulomonas cellasea DSM 20118

Class: Amino-acid degradation. Proteins placed by automatic annotation (unreviewed entries).

Sub-pathway: NH(3) and pyruvate from L-alanine
Step 1 of 1: alanine dehydrogenase (EC 1.4.1.1). Genes: Q760_16025 (A0A0A0B764)
  L-alanine + NAD(+) + H2O = pyruvate + NH4(+) + NADH + H(+) [RHEA:18405]
